MapMan bin: External stimuli response > light > UV-A/blue light > zeitlupe-mediated photoperception
Species: Cardamine hirsuta
Database: MapMan bin assignment (PLAZA 5.0)
Identifier: 26.1.2.3
Parent bin: External stimuli response > light > UV-A/blue light
Child terms with annotated genes: External stimuli response > light > UV-A/blue light > zeitlupe-mediated photoperception > substrate adaptor of SCF E3 ubiquitin ligase complex (ADO) (2); External stimuli response > light > UV-A/blue light > zeitlupe-mediated photoperception > regulator protein (GIGANTEA) (1)

External stimuli response > light > UV-A/blue light > zeitlupe-mediated photoperception > substrate adaptor of SCF E3 ubiquitin ligase complex (ADO) (2):
- CARHR271160
- CARHR060710

External stimuli response > light > UV-A/blue light > zeitlupe-mediated photoperception > regulator protein (GIGANTEA) (1):
- CARHR023130
